Organism: Paramesorhizobium leguminum. Proteins placed by automatic annotation (unreviewed entries).

Sub-pathway: malonyl-CoA from acetyl-CoA
Step 1 of 1: biotin carboxylase (EC 6.3.4.14). Genes: C7477_108105 (A0A318THD9)
  N(6)-biotinyl-L-lysyl-[protein] + hydrogencarbonate + ATP = N(6)-carboxybiotinyl-L-lysyl-[protein] + ADP + phosphate + H(+) [RHEA:13501]
Step 1 of 1: acetyl-CoA carboxytransferase (EC 2.1.3.15). Genes: accD (C7477_12738, A0A318SY55), accA (C7477_105144, A0A318T6R8)
  N(6)-carboxybiotinyl-L-lysyl-[protein] + acetyl-CoA = N(6)-biotinyl-L-lysyl-[protein] + malonyl-CoA [RHEA:54728]

Pathway: malonyl-CoA biosynthesis (lipid metabolism) in Paramesorhizobium leguminum.
